Pathway: ABC transporters - Pongo pygmaeus (Bornean orangutan)
KEGG pathway ppyg02010
Organism: Pongo pygmaeus (Bornean orangutan) (Eukaryotes > Animals > Mammals > Primates)
The steps and any description are KEGG's general ones. This genome's genes are matched to them by orthology.
Class: Environmental Information Processing > Membrane transport

## Genes
CFTR (129040730): (RefSeq) cystic fibrosis transmembrane conductance regulator [K05031; EC 5.6.1.6]
ABCC8 (129007644): (RefSeq) ATP-binding cassette sub-family C member 8 isoform X3 [K05032]
ABCC9 (129010104): (RefSeq) ATP-binding cassette sub-family C member 9 isoform X1 [K05033]
ABCA1 (129043743): (RefSeq) phospholipid-transporting ATPase ABCA1 isoform X2 [K05641]
ABCA2 (129044109): (RefSeq) ATP-binding cassette sub-family A member 2 isoform X1 [K05642]
ABCA3 (129015984): (RefSeq) phospholipid-transporting ATPase ABCA3 isoform X1 [K05643]
ABCA4 (129030483): (RefSeq) retinal-specific phospholipid-transporting ATPase ABCA4 isoform X1 [K05644]
ABCA7 (129020781): (RefSeq) phospholipid-transporting ATPase ABCA7 isoform X1 [K05645]
ABCA12 (129031917): (RefSeq) glucosylceramide transporter ABCA12 [K05646]
ABCA13 (129041271): (RefSeq) ATP-binding cassette sub-family A member 13 [K05647]
ABCA5 (129016956): (RefSeq) cholesterol transporter ABCA5 isoform X1 [K05648]
ABCA6 (129017638): (RefSeq) ATP-binding cassette sub-family A member 6 isoform X1 [K05649]
ABCA8 (129017183): (RefSeq) ABC-type organic anion transporter ABCA8 [K05650]
ABCA9 (129017422): (RefSeq) ATP-binding cassette sub-family A member 9 isoform X1 [K05651]
ABCA10 (129017884): (RefSeq) LOW QUALITY PROTEIN: ATP-binding cassette sub-family A member 10 [K05652]
TAP1 (129038174): (RefSeq) antigen peptide transporter 1 [K05653; EC 7.4.2.14]
TAP2 (129038030): (RefSeq) antigen peptide transporter 2 [K05654; EC 7.4.2.14]
ABCB8 (129040238): (RefSeq) mitochondrial potassium channel ATP-binding subunit isoform X1 [K05655]
ABCB9 (129009267): (RefSeq) ABC-type oligopeptide transporter ABCB9 isoform X1 [K05656]
ABCB10 (129009071): (RefSeq) ATP-binding cassette sub-family B member 10, mitochondrial isoform X1 [K05657]
ABCB1 (129041427): (RefSeq) ATP-dependent translocase ABCB1 [K05658; EC 7.6.2.2]
ABCB4 (129041428): (RefSeq) phosphatidylcholine translocator ABCB4 [K05659; EC 7.6.2.2]
ABCB5 (129040683): (RefSeq) ATP-binding cassette sub-family B member 5 isoform X1 [K05660]
ABCB6 (129031830): (RefSeq) ATP-binding cassette sub-family B member 6 isoform X1 [K05661]
ABCB7 (129024375): (RefSeq) iron-sulfur clusters transporter ABCB7, mitochondrial isoform X1 [K05662]
ABCB11 (129031098): (RefSeq) bile salt export pump isoform X1 [K05664]
ABCC1 (129016220): (RefSeq) multidrug resistance-associated protein 1 isoform X3 [K05665; EC 7.6.2.3]
ABCC2 (129006293): (RefSeq) ATP-binding cassette sub-family C member 2 [K05666]
ABCC3 (129018388): (RefSeq) ATP-binding cassette sub-family C member 3 isoform X1 [K05667]
ABCC5 (129032570): (RefSeq) ATP-binding cassette sub-family C member 5 isoform X2 [K05668]
ABCC6 (129016221): (RefSeq) ATP-binding cassette sub-family C member 6 isoform X1 [K05669]
129022711: multidrug resistance-associated protein 1-like [K05670]
ABCC11 (129014990): (RefSeq) ATP-binding cassette sub-family C member 11 isoform X1 [K05671]
ABCC12 (129015342): (RefSeq) ATP-binding cassette sub-family C member 12 [K05672]
ABCC4 (129011504): (RefSeq) ATP-binding cassette sub-family C member 4 isoform X1 [K05673]
ABCC10 (129038634): (RefSeq) ATP-binding cassette sub-family C member 10 isoform X5 [K05674]
ABCD1 (129023948): (RefSeq) ATP-binding cassette sub-family D member 1 isoform X2 [K05675; EC 7.6.2.4]
ABCD2 (129009615): (RefSeq) ATP-binding cassette sub-family D member 2 isoform X1 [K05676; EC 7.6.2.4]
ABCD3 (129030419): (RefSeq) ATP-binding cassette sub-family D member 3 isoform X1 [K05677; EC 7.6.2.4]
ABCD4 (129012277): (RefSeq) lysosomal cobalamin transporter ABCD4 isoform X2 [K05678; EC 7.6.2.8]
ABCG1 (129022420): (RefSeq) ATP-binding cassette sub-family G member 1 isoform X1 [K05679]
ABCG4 (129007489): (RefSeq) ATP-binding cassette sub-family G member 4 isoform X1 [K05680]
ABCG2 (129035147): (RefSeq) broad substrate specificity ATP-binding cassette transporter ABCG2 [K05681]
ABCG5 (129030338): (RefSeq) ATP-binding cassette sub-family G member 5 [K05683]
ABCG8 (129030337): (RefSeq) ATP-binding cassette sub-family G member 8 isoform X1 [K05684]
DEFB1 (129043025): (RefSeq) beta-defensin 1 [K23125]
